Organism: Vombatus ursinus. Proteins placed by automatic annotation (unreviewed entries).

Sub-pathway: FMN from riboflavin (ATP route)
Step 1 of 1: riboflavin kinase (EC 2.7.1.26). Genes: LOC114034132 (A0A4X2JLW3), LOC114034131 (A0A4X2JMB3)
  riboflavin + ATP = FMN + ADP + H(+) [RHEA:14357]

Pathway: FMN biosynthesis (cofactor biosynthesis) in Vombatus ursinus.
